Pathway: Caprolactam degradation - Parasphingorhabdus halotolerans
KEGG pathway phao00930
Organism: Parasphingorhabdus halotolerans (Prokaryotes > Bacteria > Alphaproteobacteria > Parasphingorhabdus)
The steps and any description are KEGG's general ones. This genome's genes are matched to them by orthology.
Class: Metabolism > Xenobiotics biodegradation and metabolism

Reactions
  epsilon-Caprolactone => 6-Hydroxyhexanoic acid. epsilon-Caprolactone + H2O <=> 6-Hydroxyhexanoic acid (R03751, EC 3.1.1.17). Catalysed by gluconolactonase: HF685_14805.
  5-Carboxy-2-pentenoyl-CoA => (3S)-3-Hydroxyadipyl-CoA. 5-Carboxy-2-pentenoyl-CoA + H2O <=> (3S)-3-Hydroxyadipyl-CoA (R06942, EC 4.2.1.17). Catalysed by enoyl-CoA hydratase: HF685_06630; 3-hydroxyacyl-CoA dehydrogenase / enoyl-CoA hydratase / 3-hydroxybutyryl-CoA epimerase: HF685_10685.
  (3S)-3-Hydroxyadipyl-CoA => 3-Oxoadipyl-CoA. (3S)-3-Hydroxyadipyl-CoA + NAD+ <=> 3-Oxoadipyl-CoA + NADH + H+ (R06941, EC 1.1.1.35). Catalysed by 3-hydroxyacyl-CoA dehydrogenase / enoyl-CoA hydratase / 3-hydroxybutyryl-CoA epimerase: HF685_10685.
  Cyclohexyl isocyanide => N-Cyclohexylformamide. N-Cyclohexylformamide <=> Cyclohexyl isocyanide + H2O (R05771, EC 4.2.1.103). Catalysed by cyclohexyl-isocyanide hydratase: HF685_09895.
